Mitochondrial pyruvate metabolism

Organism: Prunus avium
Source: Plant Reactome R-PAV-1119351; GO: pyruvate catabolic process (GO:0042867)

Inferred computationally, by protein orthology, from the curated rice pathway; names of forms and residue numbers follow that pathway's proteins.

Parent pathway: Generation of precursor metabolites and energy

Steps:

Step 1. pyruvate + CoA-SH + NAD+ => acetyl-CoA + CO2 + NADH + H+
Reaction: PYR + CoA-SH + NAD+ => Ac-CoA + CO2 + NADH + H+
Compartment: mitochondrial matrix
Catalysed by: PDH complex, obsolete pyruvate dehydrogenase activity
Where:
  PYR = pyruvate
  CoA-SH = coenzyme A(4-)
  Ac-CoA = acetyl-CoA(4-)
  PDH complex = complex of 12 LPD E3:FAD complex, 20 PDH E1 heterotetramer, 20 PDH E2 trimer
  LPD E3:FAD complex = complex of FAD, Homologues of LPDE3-1 (LOC_OS01G22520.1)
  Homologues of LPDE3-1 (LOC_OS01G22520.1) = any of LPDE3-1 (LOC_OS01G22520.1) (Pav_sc0000704.1_g060.1.br), LPDE3-1 (LOC_OS01G22520.1) (LOC110751855)
  PDH E1 heterotetramer = complex of 2 Ghost homologue of PDHE1A, 2 Ghost homologue of PDHE1B, 2 FAD
  PDH E2 trimer = complex of 3 Ghost homologue of PDHE2
Leads on, in another pathway, to: oxaloacetate + acetyl-CoA + H2O => citrate + CoA-SH (in TCA cycle (plant))

Participating genes (2): LOC110751855, Pav_sc0000704.1_g060.1.br